L-tryptophan degradation via kynurenine pathway in Micromonospora halophytica

Class: Amino-acid degradation. Proteins placed by automatic annotation (unreviewed entries).

Sub-pathway: L-kynurenine from L-tryptophan
Step 1 of 2: tryptophan 2,3-dioxygenase (EC 1.13.11.11). Genes: kynA (GA0070560_12164, A0A1C5J485)
  L-tryptophan + O2 = N-formyl-L-kynurenine [RHEA:24536]
